Solute transport > carrier-mediated transport > MFS superfamily > small solute transporter (BT1)
Trochodendron aralioides, MapMan bin assignment (PLAZA 5.0)

Identifier: 24.2.2.5
Parent bin: Solute transport > carrier-mediated transport > MFS superfamily

Genes assigned to this bin (11):
TAR365G0489, TAR365G0834, TAR376G0487, TAR383G0650, TAR625G0073, TAR626G0986, TAR629G3269, TAR636G0733, TAR636G2215, TAR636G2553, TAR636G3273
